Prephenate biosynthesis in Byssothecium circinans

Class: Metabolic intermediate biosynthesis. Proteins placed by automatic annotation (unreviewed entries).

Sub-pathway: prephenate from chorismate
Step 1 of 1: chorismate mutase (EC 5.4.99.5). Genes: CC80DRAFT_455220 (A0A6A5TGR2)
  chorismate = prephenate [RHEA:13897]
